RNA biosynthesis > RNA polymerase II-dependent transcription > transcription co-activation > MEDIATOR complex > head module > component MED19
Pisum sativum, MapMan bin assignment (PLAZA 5.0)

Identifier: 15.3.4.4.1.6
Parent bin: RNA biosynthesis > RNA polymerase II-dependent transcription > transcription co-activation > MEDIATOR complex > head module

Genes assigned to this bin (3):
- Psat2g026080
- Psat4g158640
- Psat7g080200
